Protein modification > lipidation > glycophosphatidylinositol (GPI) anchor addition > GPI pre-assembly > GPI N-acetylglucosamine transferase complex > component PIG-Q
Spirodela polyrhiza, MapMan bin assignment (MapMan store resource 545)

Identifier: 18.3.4.1.1.5
Parent bin: Protein modification > lipidation > glycophosphatidylinositol (GPI) anchor addition > GPI pre-assembly > GPI N-acetylglucosamine transferase complex

Genes assigned to this bin (1):
- spipo10g0009500
